# Protein homeostasis > autophagy > phagophore expansion > ATG12-ATG5-ATG16 conjugation system

Organism: Zea mays
Source: MapMan bin assignment (PLAZA 5.0)

Protein homeostasis > autophagy > phagophore expansion > ATG12-ATG5-ATG16 conjugation system > ubiquitin-fold protein (ATG12) (1):
- LOC100240693 (uncharacterized LOC100240693)

Protein homeostasis > autophagy > phagophore expansion > ATG12-ATG5-ATG16 conjugation system > regulatory factor (ATG5) (1):
- LOC732728 (autophagy protein 5)

Protein homeostasis > autophagy > phagophore expansion > ATG12-ATG5-ATG16 conjugation system > regulatory factor (ATG16) (1):
- LOC100282904 (uncharacterized LOC100282904)

Protein homeostasis > autophagy > phagophore expansion > ATG12-ATG5-ATG16 conjugation system > ATG12-conjugation E2 protein (ATG10) (1):
- LOC100240692 (uncharacterized LOC100240692)

Identifier: 19.3.3.3
Parent bin: Protein homeostasis > autophagy > phagophore expansion
Child terms with annotated genes: Protein homeostasis > autophagy > phagophore expansion > ATG12-ATG5-ATG16 conjugation system > ubiquitin-fold protein (ATG12) (1); Protein homeostasis > autophagy > phagophore expansion > ATG12-ATG5-ATG16 conjugation system > regulatory factor (ATG5) (1); Protein homeostasis > autophagy > phagophore expansion > ATG12-ATG5-ATG16 conjugation system > regulatory factor (ATG16) (1); Protein homeostasis > autophagy > phagophore expansion > ATG12-ATG5-ATG16 conjugation system > ATG12-conjugation E2 protein (ATG10) (1)
